Pathway: Pyrimidine metabolism - Ilumatobacter coccineus
KEGG pathway aym00240
Organism: Ilumatobacter coccineus (Prokaryotes > Bacteria > Actinomycetota > Ilumatobacter)
Genes are placed on KEGG's reference pathway by orthology. The organism may not use every step.
Only part of this genome's gene assignments is listed here.
Class: Metabolism > Nucleotide metabolism

Pyrimidine ribonucleotide biosynthesis, UMP => UDP/UTP,CDP/CTP (module M00052, complete in this genome):
1) UMP <=> UDP. ATP + UMP <=> ADP + UDP (R00158, EC 2.7.4.22). Catalysed by uridylate kinase: pyrH (YM304_27470).
2) UDP <=> UTP. ATP + UDP <=> ADP + UTP (R00156, EC 2.7.4.6). Catalysed by nucleoside-diphosphate kinase: ndk (YM304_18350).
3) UTP => CTP. ATP + UTP + Ammonia <=> ADP + Orthophosphate + CTP (R00571, EC 6.3.4.2). Catalysed by CTP synthase: pyrG (YM304_24900). Alternatively: ATP + UTP + L-Glutamine + H2O <=> ADP + Orthophosphate + CTP + L-Glutamate (R00573, EC 6.3.4.2). Catalysed by CTP synthase: pyrG.
4) CTP <=> CDP. ATP + CDP <=> ADP + CTP (R00570, EC 2.7.4.6). Catalysed by nucleoside-diphosphate kinase: ndk.

Deoxyribonucleotide biosynthesis, ADP/GDP/CDP/UDP => dATP/dGTP/dCTP/dUTP (module M00053, complete in this genome):
1) ADP => dADP. dADP + Thioredoxin disulfide + H2O <=> Thioredoxin + ADP (R02017, EC 1.17.4.1). Catalysed by ribonucleoside-diphosphate reductase alpha chain: nrdA (YM304_14180); ribonucleoside-diphosphate reductase beta chain: nrdB (YM304_14190).
2) dADP => dATP. ATP + dADP <=> ADP + dATP (R01137, EC 2.7.4.6). Catalysed by nucleoside-diphosphate kinase: ndk.
3) New starting compound: GDP => dGDP. dGDP + Thioredoxin disulfide + H2O <=> GDP + Thioredoxin (R02019, EC 1.17.4.1). Catalysed by ribonucleoside-diphosphate reductase alpha chain: nrdA; ribonucleoside-diphosphate reductase beta chain: nrdB.
4) dGDP => dGTP. ATP + dGDP <=> ADP + dGTP (R01857, EC 2.7.4.6). Catalysed by nucleoside-diphosphate kinase: ndk.
5) New starting compound: CDP => dCDP. dCDP + Thioredoxin disulfide + H2O <=> Thioredoxin + CDP (R02024, EC 1.17.4.1). Catalysed by ribonucleoside-diphosphate reductase alpha chain: nrdA; ribonucleoside-diphosphate reductase beta chain: nrdB.
6) dCDP <=> dCTP. ATP + dCDP <=> ADP + dCTP (R02326, EC 2.7.4.6). Catalysed by nucleoside-diphosphate kinase: ndk.
7) New starting compound: UDP => dUDP. dUDP + Thioredoxin disulfide + H2O <=> Thioredoxin + UDP (R02018, EC 1.17.4.1). Catalysed by ribonucleoside-diphosphate reductase alpha chain: nrdA; ribonucleoside-diphosphate reductase beta chain: nrdB.
8) dUDP <=> dUTP. ATP + dUDP <=> ADP + dUTP (R02331, EC 2.7.4.6). Catalysed by nucleoside-diphosphate kinase: ndk.

De novo pyrimidine biosynthesis, glutamine (+ PRPP) => UMP (module M00051, partly present):
1) L-Glutamine => Carbamoyl phosphate. 2 ATP + L-Glutamine + HCO3- + H2O <=> 2 ADP + Orthophosphate + L-Glutamate + Carbamoyl phosphate (R00575, EC 6.3.5.5). Catalysed by carbamoyl-phosphate synthase large subunit: carB (YM304_20460); carbamoyl-phosphate synthase small subunit: carA (YM304_20450).
2) Carbamoyl phosphate => N-Carbamoyl-L-aspartate. Carbamoyl phosphate + L-Aspartate <=> Orthophosphate + N-Carbamoyl-L-aspartate (R01397, EC 2.1.3.2). Catalysed by aspartate carbamoyltransferase catalytic subunit: pyrB (YM304_20430).
3) N-Carbamoyl-L-aspartate <=> (S)-Dihydroorotate. (S)-Dihydroorotate + H2O <=> N-Carbamoyl-L-aspartate (R01993, EC 3.5.2.3). Catalysed by dihydroorotase: pyrC (YM304_20440).
4) (S)-Dihydroorotate <=> Orotate. (S)-Dihydroorotate + NAD+ <=> Orotate + H+ + NADH (R01869, EC 1.3.1.14). Catalysed by dihydroorotate dehydrogenase (NAD+) catalytic subunit: pyrD (YM304_20470).
5) Orotate + 5-Phospho-alpha-D-ribose 1-diphosphate <=> Orotidine 5'-phosphate. Orotidine 5'-phosphate + Diphosphate <=> Orotate + 5-Phospho-alpha-D-ribose 1-diphosphate (R01870, EC 2.4.2.10). Catalysed by orotate phosphoribosyltransferase: pyrE (YM304_38880).
6) Orotidine 5'-phosphate => UMP. Orotidine 5'-phosphate <=> UMP + CO2 (R00965, EC 4.1.1.23). Catalysed by orotidine-5'-phosphate decarboxylase: pyrF (YM304_12710).

Pyrimidine deoxyribonucleotide biosynthesis, UDP => dTTP (module M00938, partly present):
1) UDP => dUDP. Reaction R02018 (nrdA, nrdB), as in step 7 of module M00053.
2) dUDP <=> dUTP. Reaction R02331 (ndk), as in step 8 of module M00053.
3) dUTP => dUMP. dUTP + H2O <=> dUMP + Diphosphate (R02100, EC 3.6.1.23). Catalysed by dUTP diphosphatase: dut (YM304_38230).
4) dUMP => dTMP. Reaction R02101 or R06613.
5) dTMP => dTDP. ATP + dTMP <=> ADP + dTDP (R02094, EC 2.7.4.9). Catalysed by dTMP kinase: tmk (YM304_03470).
6) dTDP <=> dTTP. ATP + dTDP <=> ADP + dTTP (R02093, EC 2.7.4.6). Catalysed by nucleoside-diphosphate kinase: ndk.

Pyrimidine degradation, uracil => beta-alanine, thymine => 3-aminoisobutanoate (module M00046, partly present):
1) Uracil <=> 5,6-Dihydrouracil. Reaction R00978 or R00977.
2) 5,6-Dihydrouracil <=> 3-Ureidopropionate. 5,6-Dihydrouracil + H2O <=> 3-Ureidopropionate (R02269, EC 3.5.2.2). Catalysed by dihydropyrimidinase: YM304_14030.
3) 3-Ureidopropionate => beta-Alanine. 3-Ureidopropionate + H2O <=> beta-Alanine + CO2 + Ammonia (R00905, EC 3.5.1.6). Catalysed by beta-ureidopropionase / N-carbamoyl-L-amino-acid hydrolase: YM304_01600.
4) New starting compound: Thymine <=> (R)-5,6-Dihydrothymine. Reaction R01415 or R11026.
5) (R)-5,6-Dihydrothymine <=> (R)-3-Ureidoisobutyrate. (R)-5,6-Dihydrothymine + H2O <=> (R)-3-Ureidoisobutyrate (R03055, EC 3.5.2.2). Catalysed by dihydropyrimidinase: YM304_14030.
6) (R)-3-Ureidoisobutyrate => (R)-3-Amino-2-methylpropanoate. (R)-3-Ureidoisobutyrate + H2O <=> (R)-3-Amino-2-methylpropanoate + CO2 + Ammonia (R04666, EC 3.5.1.6). Catalysed by beta-ureidopropionase / N-carbamoyl-L-amino-acid hydrolase: YM304_01600.

Further reactions:
- Uracil => UMP. UMP + Diphosphate <=> Uracil + 5-Phospho-alpha-D-ribose 1-diphosphate (R00966, EC 2.4.2.9). Catalysed by uracil phosphoribosyltransferase: upp (YM304_11150); pyrimidine operon attenuation protein / uracil phosphoribosyltransferase: pyrR (YM304_20420).
- UMP => Uridine. UMP + H2O <=> Uridine + Orthophosphate (R00963, EC 3.1.3.5). Catalysed by 5'/3'-nucleotidase: surE (YM304_12110).
- Uridine => UMP. ATP + Uridine <=> ADP + UMP (R00964, EC 2.7.1.48). Catalysed by uridine kinase: YM304_32540.
- Uridine => UMP. UTP + Uridine <=> UDP + UMP (R00967). Catalysed by uridine kinase: YM304_32540.
- Uridine => UMP. GTP + Uridine <=> GDP + UMP (R00968, EC 2.7.1.48). Catalysed by uridine kinase: YM304_32540.
- Uridine => UMP. ITP + Uridine <=> IDP + UMP (R00970). Catalysed by uridine kinase: YM304_32540.
- Uridine <=> Uracil. Uridine + Orthophosphate <=> Uracil + alpha-D-Ribose 1-phosphate (R01876, EC 2.4.2.3). Catalysed by uridine phosphorylase: udp (YM304_22940).
- Uridine => UMP. dGTP + Uridine <=> dGDP + UMP (R01880). Catalysed by uridine kinase: YM304_32540.
- Uridine => UMP. dTTP + Uridine <=> dTDP + UMP (R02097). Catalysed by uridine kinase: YM304_32540.
- Uridine => UMP. dCTP + Uridine <=> dCDP + UMP (R02327). Catalysed by uridine kinase: YM304_32540.
- Uridine => UMP. dUTP + Uridine <=> dUDP + UMP (R02332). Catalysed by uridine kinase: YM304_32540.
- dUMP => dUDP. ATP + dUMP <=> ADP + dUDP (R02098, EC 2.7.4.9). Catalysed by dTMP kinase: tmk.
- dUMP => Deoxyuridine. dUMP + H2O <=> Deoxyuridine + Orthophosphate (R02102, EC 3.1.3.5). Catalysed by 5'/3'-nucleotidase: surE.
- Deoxyuridine => dUMP. ATP + Deoxyuridine <=> ADP + dUMP (R02099, EC 2.7.1.21). Catalysed by thymidine kinase: tdk (YM304_26870).
- Deoxyuridine <=> Uracil. Deoxyuridine + Orthophosphate <=> Uracil + 2-Deoxy-D-ribose 1-phosphate (R02484, EC 2.4.2.3). Catalysed by uridine phosphorylase: udp.
- dTMP => Thymidine. dTMP + H2O <=> Thymidine + Orthophosphate (R01569, EC 3.1.3.5). Catalysed by 5'/3'-nucleotidase: surE.
- Thymidine => dTMP. ATP + Thymidine <=> ADP + dTMP (R01567, EC 2.7.1.21). Catalysed by thymidine kinase: tdk.
- Cytosine => Uracil. Cytosine + H2O <=> Uracil + Ammonia (R00974, EC 3.5.4.1). Catalysed by cytosine/creatinine deaminase: codA (YM304_25430).
- Cytidine => CMP. ATP + Cytidine <=> ADP + CMP (R00513, EC 2.7.1.48). Catalysed by uridine kinase: YM304_32540.
- CMP => Cytidine. CMP + H2O <=> Cytidine + Orthophosphate (R00511, EC 3.1.3.5). Catalysed by 5'/3'-nucleotidase: surE.
- Cytidine => CMP. UTP + Cytidine <=> UDP + CMP (R00516). Catalysed by uridine kinase: YM304_32540.
- CMP <=> CDP. ATP + CMP <=> ADP + CDP (R00512, EC 2.7.4.25). Catalysed by CMP/dCMP kinase: cmk (YM304_20150).
- dCMP => Deoxycytidine. dCMP + H2O <=> Deoxycytidine + Orthophosphate (R01664, EC 3.1.3.5). Catalysed by 5'/3'-nucleotidase: surE.
- dCMP <=> dCDP. ATP + dCMP <=> ADP + dCDP (R01665, EC 2.7.4.25). Catalysed by CMP/dCMP kinase: cmk.
- 2'-Deoxy-5-hydroxymethylcytidine-5'-diphosphate => 2'-Deoxy-5-hydroxymethylcytidine-5'-triphosphate. 2'-Deoxy-5-hydroxymethylcytidine-5'-diphosphate + ATP <=> 2'-Deoxy-5-hydroxymethylcytidine-5'-triphosphate + ADP (R00139, EC 2.7.4.6). Catalysed by nucleoside-diphosphate kinase: ndk.
- Deoxycytidine => Deoxyuridine. Deoxycytidine + H2O <=> Deoxyuridine + Ammonia (R02485, EC 3.5.4.5). Catalysed by cytidine deaminase: cdd (YM304_06330), cdd (YM304_39210).
- dCTP => dUTP. dCTP + H2O <=> dUTP + Ammonia (R02325, EC 3.5.4.13). Catalysed by dCTP deaminase: dcd (YM304_39350).
- Cytidine => CMP. GTP + Cytidine <=> GDP + CMP (R00517, EC 2.7.1.48). Catalysed by uridine kinase: YM304_32540.
- Cytidine => CMP. dATP + Cytidine <=> dADP + CMP (R01548). Catalysed by uridine kinase: YM304_32540.
- Cytidine => Uridine. Cytidine + H2O <=> Uridine + Ammonia (R01878, EC 3.5.4.5). Catalysed by cytidine deaminase: cdd.
- Cytidine => CMP. dGTP + Cytidine <=> dGDP + CMP (R02091). Catalysed by uridine kinase: YM304_32540.
- Cytidine => CMP. dCTP + Cytidine <=> dCDP + CMP (R02371). Catalysed by uridine kinase: YM304_32540.
- Cytidine => CMP. dUTP + Cytidine <=> dUDP + CMP (R02372). Catalysed by uridine kinase: YM304_32540.
- 5-Methylcytosine => Thymine. 5-Methylcytosine + H2O <=> Thymine + Ammonia (R01411, EC 3.5.4.1). Catalysed by cytosine/creatinine deaminase: codA.
- 3'-UMP => Uridine. 3'-UMP + H2O <=> Uridine + Orthophosphate (R01877, EC 3.1.3.6). Catalysed by 5'/3'-nucleotidase: surE.
- 3'-CMP => Cytidine. 3'-CMP + H2O <=> Cytidine + Orthophosphate (R02370, EC 3.1.3.6). Catalysed by 5'/3'-nucleotidase: surE.

Modules complete in this genome:
- Pyrimidine ribonucleotide biosynthesis, UMP => UDP/UTP,CDP/CTP (M00052)
- Deoxyribonucleotide biosynthesis, ADP/GDP/CDP/UDP => dATP/dGTP/dCTP/dUTP (M00053)
